MapMan bin: Lipid metabolism > sphingolipid biosynthesis > serine C-palmitoyltransferase regulator (ORM)
Species: Chlamydomonas reinhardtii
Database: MapMan bin assignment (PLAZA 5.0)
Identifier: 5.4.2
Parent bin: Lipid metabolism > sphingolipid biosynthesis

Genes assigned to this bin (1):
- CHLRE_12g516100v5 (uncharacterized protein)
